Urea cycle in Ruegeria faecimaris

Class: Nitrogen metabolism. Proteins placed by automatic annotation (unreviewed entries).

Sub-pathway: L-ornithine and urea from L-arginine
Step 1 of 1: arginase (EC 3.5.3.1). Genes: SAMN06265380_101849 (A0A521BH43)
  L-arginine + H2O = urea + L-ornithine [RHEA:20569]
